Brucella vulpis F60

Carbohydrate-active enzymes of this genome, by CAZy family (locus or protein name [GenBank protein]).
Taxonomy ID: 981386
Lineage: cellular organisms; Bacteria; Pseudomonadati; Pseudomonadota; Alphaproteobacteria; Hyphomicrobiales; Brucellaceae; Brucella/Ochrobactrum group; Brucella; Brucella melitensis group
Glycoside Hydrolases (GH) in 19 proteins; GlycosylTransferases (GT) in 28 proteins; Carbohydrate Esterases (CE) in 3 proteins; Carbohydrate-Binding Modules (CBM) in 2 proteins

GH3
  BF3285c1_1670 [CUW44342.1]
GH23
  BF3285c1_1788 (fragment) [CUW44455.1]
  BF3285c1_0115 [CUW42819.1]
  BF3285c1_1445 [CUW44122.1]
  BF3285c1_0940 [CUW43635.1]
  BF3285c1_0038 [CUW42743.1]
GH25
  BF3285c2_0040 [CUW44926.1]
  BF3285c1_0043 [CUW42748.1]
GH102
  BF3285c1_0765 [CUW43461.1]
GH103
  BF3285c1_0044 [CUW42749.1]
  BF3285c1_1043 [CUW43731.1]
  BF3285c1_0907 [CUW43602.1]
  BF3285c2_0726 [CUW45597.1]
GH108
  BF3285c1_1642 [CUW44314.1]
  BF3285c1_1798 [CUW44465.1]
GHnc
  BF3285c2_0727 (Virb1) [CUW45598.1]
  BF3285c1_2017 [CUW44682.1]
GT2
  BF3285c2_0667 (fragment) [CUW45538.1]
  BF3285c2_0668 (fragment) [CUW45539.1]
  BF3285c1_0384 (fragment) [CUW43087.1]
  BF3285c2_0695 [CUW45566.1]
  BF3285c1_1723 [CUW44394.1]
GT4
  BF3285c1_1796 [CUW44463.1]
  BF3285c1_0221 [CUW42925.1]
  BF3285c1_0229 [CUW42933.1]
  BF3285c1_0102 [CUW42806.1]
  BF3285c1_1570 (fragment) [CUW44244.1]
GT19
  BF3285c1_1961 (LpxB) [CUW44626.1]
GT25
  BF3285c1_1258 (fragment) [CUW43937.1]
  BF3285c1_1257 (fragment) [CUW43936.1]
  BF3285c1_0357 [CUW43060.1]
GT25+GT121
  BF3285c1_0136 [CUW42840.1]
GT26
  BF3285c2_0697 [CUW45568.1]
GT28
  BF3285c1_0028 (MurG) [CUW42733.1]
GT30
  BF3285c2_0889 (KdtA) [CUW45759.1]
GT32
  BF3285c1_1925 (fragment) [CUW44590.1]
GT51
  BF3285c1_0566 [CUW43265.1]
  BF3285c1_1090 [CUW43778.1]
  BF3285c1_0176 [CUW42880.1]
  BF3285c1_1706 [CUW44377.1]
GT84+GH189+GH94
  BF3285c1_0572 [CUW43271.1]
GT119
  BF3285c1_0029 (FtsW) [CUW42734.1]
GTnc
  BF3285c1_1286 [CUW43964.1]
  BF3285c1_1795 (WboA) [CUW44462.1]
CE4
  BF3285c1_0332 [CUW43035.1]
CE9
  BF3285c2_0435 (NagA) [CUW45315.1]
CE11
  BF3285c1_0020 (LpxC) [CUW42725.1]
CBM50
  BF3285c1_1334 [CUW44012.1]
  BF3285c1_1679 [CUW44351.1]